Organism: Halomonas urmiana. Proteins placed by automatic annotation (unreviewed entries).

Sub-pathway: (R)-lactate from methylglyoxal
Step 1 of 2: lactoylglutathione lyase (EC 4.4.1.5). Genes: gloA (FEI13_08820, A0A5R8MHP6)
  (R)-S-lactoylglutathione = methylglyoxal + glutathione [RHEA:19069]
Step 2 of 2: hydroxyacylglutathione hydrolase (EC 3.1.2.6). Genes: gloB (FEI13_02285, A0A5R8MMG9)
  an S-(2-hydroxyacyl)glutathione + H2O = a 2-hydroxy carboxylate + glutathione + H(+) [RHEA:21864]

Pathway: methylglyoxal degradation (secondary metabolite metabolism) in Halomonas urmiana.
